Carbohydrate metabolism > nucleotide sugar biosynthesis > UDP-D-glucuronic acid biosynthesis > UDP-D-glucose 6-dehydrogenase
Schrenkiella parvula, MapMan bin assignment (PLAZA 5.0)

Identifier: 3.13.3.1
Parent bin: Carbohydrate metabolism > nucleotide sugar biosynthesis > UDP-D-glucuronic acid biosynthesis

Genes assigned to this bin (5):
Sp1g22210, Sp2g17950, Sp3g01120, Sp6g28610, Sp7g02670
